Organism: Stella humosa ATCC 43930, genome GCF_006738645.1 (Alphaproteobacteria); 5 of 6 orthologous groups of one pathway present.

- GlnA, Glutamine synthetase (COG0174; EC 6.3.1.2): STVA_RS13035 (WP_123688362.1, 469 aa), STVA_RS15800 (WP_170216705.1, 440 aa), STVA_RS25135 (WP_123690888.1, 455 aa), STVA_RS26680 (WP_123690356.1, 443 aa)
  L-glutamate + NH4(+) + ATP = L-glutamine + ADP + phosphate + H(+)
- GltB1, Glutamate synthase domain 1 (COG0067; EC 1.4.1.13): STVA_RS00425 (WP_123690059.1, 1517 aa), STVA_RS26665 (WP_123690362.1, 299 aa)
  2 L-glutamate + NADP(+) = L-glutamine + 2-oxoglutarate + NADPH + H(+)
- GltB2, Glutamate synthase domain 2 (COG0069; EC 1.4.1.13): STVA_RS00425 (WP_123690059.1, 1517 aa), STVA_RS26675 (WP_123690358.1, 436 aa)
  2 L-glutamate + NADP(+) = L-glutamine + 2-oxoglutarate + NADPH + H(+)
- GltB3, Glutamate synthase domain 3 (COG0070; EC 1.4.1.13): STVA_RS00425 (WP_123690059.1, 1517 aa), STVA_RS26670 (WP_123690360.1, 227 aa)
  2 L-glutamate + NADP(+) = L-glutamine + 2-oxoglutarate + NADPH + H(+)
- GltD, NADPH-dependent glutamate synthase small chain (COG0493; EC 1.4.1.13): STVA_RS00420 (WP_123690060.1, 479 aa), STVA_RS03825 (WP_123694051.1, 694 aa), STVA_RS23085 (WP_123692499.1, 606 aa)
  2 L-glutamate + NADP(+) = L-glutamine + 2-oxoglutarate + NADPH + H(+)
Not found in this genome: GdhA (COG0334)

Pathway or system: Glutamine biosynthesis.
